Isoleucine, leucine, valine biosynthesis in Aquicella siphonis SGT-108

Genome GCF_902459485.1 (Gammaproteobacteria); 4 of 11 orthologous groups present.

- IlvA, Threonine deaminase (COG1171; EC 4.3.1.19): AQULUS_RS05600 (WP_148339108.1, 313 aa)
- IlvB, Acetolactate synthase large subunit (COG0028; EC 2.2.1.6): AQULUS_RS04255 (WP_148338863.1, 564 aa)
- LeuA, Isopropylmalate synthase (COG0119; EC 2.3.3.13): AQULUS_RS12945 (WP_148340772.1, 301 aa)
- AspB, Alanine aminotransferase (COG0436; EC 2.6.1.2): AQULUS_RS06795 (WP_148339329.1, 406 aa)
Not found in this genome: IlvH (COG0440), IlvC (COG0059), IlvD (COG0129), LeuC (COG0065), LeuD (COG0066), IlvE (COG0115), TyrB (COG1448)
